Pathway: Folate transport and metabolism - Gottschalkia acidurici
KEGG pathway cad04981
Organism: Gottschalkia acidurici (Prokaryotes > Bacteria > other Bacillota > Gottschalkia)
Genes are placed on KEGG's reference pathway by orthology. The organism may not use every step.
Class: Organismal Systems > Digestive system

Genes
  metH1 (Curi_c25320): vitamin B12-dependent methionine synthase MetH [K00548; EC 2.1.1.13]
  glyA (Curi_c17240): serine hydroxymethyltransferase GlyA [K00600; EC 2.1.2.1]
  Curi_c01340: 5-formyltetrahydrofolate cyclo-ligase [K01934; EC 6.3.3.2]
  Curi_c20710: 5-formyltetrahydrofolate cyclo-ligase [K01934; EC 6.3.3.2]
